Upstream protein: Ccr5
Organism: Mus musculus (translated from human by orthology)
Modification: phosphorylation
Evidence: text mining, prediction, high-throughput screens or automatic expansion of pathway diagrams; not curated as such by hand; the effect may be indirect
Protein name: C-C chemokine receptor type 5

Proteins and sites reported downstream:
Rela: Ser534 [REACH; PMID 34514075]; Ser538 [REACH; PMID 34514075]